# Benzoate degradation - Roseibium aggregatum
KEGG pathway ragg00362
Organism: Roseibium aggregatum (Prokaryotes > Bacteria > Alphaproteobacteria > Roseibium)
Derived from the reference map by orthology, which does not show that the pathway is active here.
Class: Metabolism > Xenobiotics biodegradation and metabolism

Reactions
* 2-Oxo-2,3-dihydrofuran-5-acetate => 3-Oxoadipate. 2-Oxo-2,3-dihydrofuran-5-acetate + H2O <=> 3-Oxoadipate (R02991, EC 3.1.1.24). Catalysed by 3-oxoadipate enol-lactonase: pcaD (QUB73_00755).
* Cyclohexane-1-carboxylate => trans-4-Hydroxycyclohexanecarboxylate. Cyclohexane-1-carboxylate + 2 Reduced ferredoxin + Oxygen + 2 H+ <=> trans-4-Hydroxycyclohexanecarboxylate + 2 Oxidized ferredoxin + H2O (R13327, EC 1.14.15.40). Catalysed by 3-phenylpropionate/trans-cinnamate dioxygenase ferredoxin reductase component: QUB73_04350; ferredoxin, 2Fe-2S: QUB73_01195, QUB73_10655.
* 2-Hydroxymuconate <=> gamma-Oxalocrotonate (R03966, EC 5.3.2.6). Catalysed by 4-oxalocrotonate tautomerase: QUB73_08625, QUB73_23200, QUB73_28065.
* 3-Oxoadipyl-CoA => Succinyl-CoA + Acetyl-CoA. Succinyl-CoA + Acetyl-CoA <=> CoA + 3-Oxoadipyl-CoA (R00829, EC 2.3.1.174). Catalysed by 3-oxoadipyl-CoA thiolase: pcaF (QUB73_18150), pcaF (QUB73_24545).
* 3-Oxoadipate => Succinyl-CoA. 3-Oxoadipate + Acetyl-CoA <=> Acetoacetate + Succinyl-CoA (R13360, EC 2.3.1.318). Catalysed by 3-oxoadipate:acetyl-CoA acetyltransferase: QUB73_00775.
* 3,4-Dihydroxybenzoate => 3-Carboxy-cis,cis-muconate. 3,4-Dihydroxybenzoate + Oxygen <=> 3-Carboxy-cis,cis-muconate (R01631, EC 1.13.11.3). Catalysed by protocatechuate 3,4-dioxygenase, alpha subunit: pcaG (QUB73_00770); protocatechuate 3,4-dioxygenase, beta subunit: pcaH (QUB73_00765).
* 3-Carboxy-cis,cis-muconate => 2-Carboxy-2,5-dihydro-5-oxofuran-2-acetate. 2-Carboxy-2,5-dihydro-5-oxofuran-2-acetate <=> 3-Carboxy-cis,cis-muconate (R03307, EC 5.5.1.2). Catalysed by 3-carboxy-cis,cis-muconate cycloisomerase: QUB73_00780.
* 2-Carboxy-2,5-dihydro-5-oxofuran-2-acetate <=> 2-Oxo-2,3-dihydrofuran-5-acetate. 2-Carboxy-2,5-dihydro-5-oxofuran-2-acetate <=> 2-Oxo-2,3-dihydrofuran-5-acetate + CO2 (R03470, EC 4.1.1.44). Catalysed by 4-carboxymuconolactone decarboxylase: pcaC (QUB73_00760), QUB73_08840, QUB73_26260.
* 4-Hydroxybenzoate <=> 3,4-Dihydroxybenzoate. 4-Hydroxybenzoate + Oxygen + NADPH + H+ <=> 3,4-Dihydroxybenzoate + NADP+ + H2O (R01298, EC 1.14.13.2). Catalysed by p-hydroxybenzoate 3-monooxygenase: pobA (QUB73_00750).
* 4-Hydroxybenzoyl-CoA => 4-Hydroxybenzoate. 4-Hydroxybenzoyl-CoA + H2O <=> 4-Hydroxybenzoate + CoA (R01301, EC 3.1.2.23). Catalysed by 4-hydroxybenzoyl-CoA thioesterase: QUB73_19315, QUB73_30225.
* 3-Hydroxypimeloyl-CoA => 3-Oxopimeloyl-CoA. 3-Hydroxypimeloyl-CoA + NAD+ <=> 3-Oxopimeloyl-CoA + NADH + H+ (R05305, EC 1.1.1.35). Catalysed by 3-hydroxyacyl-CoA dehydrogenase / enoyl-CoA hydratase / 3-hydroxybutyryl-CoA epimerase: QUB73_22145; 3-hydroxyacyl-CoA dehydrogenase: QUB73_00315.
* Glutaryl-CoA => Crotonoyl-CoA. Glutaryl-CoA + Electron-transferring flavoprotein <=> Crotonoyl-CoA + Reduced electron-transferring flavoprotein + CO2 (R02488, EC 1.3.8.6). Catalysed by glutaryl-CoA dehydrogenase: QUB73_00415.
* Crotonoyl-CoA => (S)-3-Hydroxybutanoyl-CoA. (S)-3-Hydroxybutanoyl-CoA <=> Crotonoyl-CoA + H2O (R03026, EC 4.2.1.17). Catalysed by enoyl-CoA hydratase: QUB73_26615; 3-hydroxyacyl-CoA dehydrogenase / enoyl-CoA hydratase / 3-hydroxybutyryl-CoA epimerase: QUB73_22145.
* (S)-3-Hydroxybutanoyl-CoA => Acetoacetyl-CoA. (S)-3-Hydroxybutanoyl-CoA + NADP+ <=> Acetoacetyl-CoA + NADPH + H+ (R01976, EC 1.1.1.157). Catalysed by 3-hydroxybutyryl-CoA dehydrogenase: QUB73_02080.
* Acetoacetyl-CoA => Acetyl-CoA. 2 Acetyl-CoA <=> CoA + Acetoacetyl-CoA (R00238, EC 2.3.1.9). Catalysed by acetyl-CoA C-acetyltransferase: QUB73_00970, QUB73_02445, QUB73_22135, QUB73_24260, QUB73_29270.

Other genes on the map
* QUB73_24555: 3-oxoacid CoA-transferase subunit
* QUB73_24550: 3-oxoacid CoA-transferase subunit
